Organism: Rhodovulum kholense. Proteins placed by automatic annotation (unreviewed entries).

Sub-pathway: UDP-alpha-D-glucuronate from UDP-alpha-D-glucose
Step 1 of 1: UDP-glucose 6-dehydrogenase (EC 1.1.1.22). Genes: C8N38_10983 (A0A8E3AR36)
  UDP-alpha-D-glucose + 2 NAD(+) + H2O = UDP-alpha-D-glucuronate + 2 NADH + 3 H(+) [RHEA:23596]

Pathway: UDP-alpha-D-glucuronate biosynthesis (nucleotide-sugar biosynthesis) in Rhodovulum kholense.
